Aromatic amino acid biosynthesis in Pseudohalocynthiibacter aestuariivivens RR4-35

Genome GCF_011040495.1 (Alphaproteobacteria); 17 of 23 orthologous groups present.

- AroG2, 3-deoxy-D-arabino-heptulosonate 7-phosphate (DAHP) synthase (COG3200; EC 2.5.1.54): G5B38_RS02620 (WP_165192296.1, 456 aa)
- AroB, 3-dehydroquinate synthetase (COG0337; EC 4.2.3.4): G5B38_RS03500 (WP_165192450.1, 370 aa)
- AroQ, 3-dehydroquinate dehydratase (COG0757; EC 4.2.1.10): G5B38_RS02295 (WP_165192234.1, 147 aa)
- AroE, Shikimate 5-dehydrogenase (COG0169; EC 1.1.1.25): G5B38_RS10840 (WP_165194814.1, 268 aa), G5B38_RS11890 (WP_165195175.1, 277 aa)
- AroK, Shikimate kinase (COG0703; EC 2.7.1.71): G5B38_RS03505 (WP_165197616.1, 169 aa)
- AroA, 5-enolpyruvylshikimate-3-phosphate synthase (COG0128; EC 2.5.1.19): G5B38_RS16070 (WP_165196656.1, 449 aa)
- AroC, Chorismate synthase (COG0082; EC 4.2.3.5): G5B38_RS11450 (WP_165195017.1, 367 aa)
- PheA, Chorismate mutase (COG1605; EC 5.4.99.5): G5B38_RS14440 (WP_165196065.1, 99 aa)
- PheA2, Prephenate dehydratase (COG0077; EC 4.2.1.51): G5B38_RS15810 (WP_165196563.1, 277 aa)
- TyrA, Prephenate dehydrogenase (COG0287; EC 1.3.1.12): G5B38_RS08115 (WP_165193927.1, 305 aa)
- TrpE, Anthranilate/para-aminobenzoate synthases component I (COG0147): G5B38_RS00805 (WP_165191968.1, 503 aa), G5B38_RS16920 (WP_241188128.1, 381 aa)
- PabA, Anthranilate/para-aminobenzoate synthase component II (glutamine amidotransferase) (COG0512): G5B38_RS00790 (WP_165191966.1, 197 aa)
- TrpD, Anthranilate phosphoribosyltransferase glycosyltransferase domain (COG0547; EC 2.4.2.18): G5B38_RS00785 (WP_165191965.1, 340 aa)
- TrpF, Phosphoribosylanthranilate isomerase (COG0135; EC 5.3.1.24): G5B38_RS16495 (WP_165196812.1, 214 aa)
- TrpC, Indole-3-glycerol phosphate synthase (COG0134; EC 4.1.1.48): G5B38_RS00780 (WP_165191964.1, 271 aa)
- TrpA, Tryptophan synthase alpha chain (COG0159; EC 4.2.1.20): G5B38_RS15060 (WP_165196280.1, 263 aa)
- TrpB, Tryptophan synthase beta chain (COG0133; EC 4.2.1.20): G5B38_RS16510 (WP_165196818.1, 409 aa)
Not found in this genome: AroGA (COG2876), AroG1 (COG0722), AroD (COG0710), AroK2 (COG1685), AroH (COG4401), TrpB2 (COG1350)
